FAD biosynthesis in Stanieria cyanosphaera PCC 7437

Class: Cofactor biosynthesis. Proteins placed by automatic annotation (unreviewed entries).

Sub-pathway: FAD from FMN
Step 1 of 1: FAD synthase (EC 2.7.7.2); riboflavin kinase (EC 2.7.1.26). Genes: Sta7437_2923 (K9XXQ2)
  FMN + ATP + H(+) = FAD + diphosphate [RHEA:17237]
  riboflavin + ATP = FMN + ADP + H(+) [RHEA:14357]
